Organism: Homo sapiens
Evidence: text mining, prediction, high-throughput screens or automatic expansion of pathway diagrams; not curated as such by hand

Text-mined or predicted regulation:
1. Transcription factors without a cited paper, each regulates transcription of [this gene product]: CEBPA, CTCF, EGR1, FOS, ZNF263 [PAZAR, DoRothEA confidence D]

Target: SYNPO2L
Identifier: Q9H987
Protein name: Synaptopodin 2-like protein